EMBL GEMs Flavobacterium saccharophilum DSM 1811: Transport, Outer Membrane
Organism: Flavobacterium saccharophilum DSM 1811
20 reactions and 4 genes.
The model file names no subsystems; reactions are grouped by the subsystem or pathway that their identifiers have in BiGG, VMH, KEGG or MetaCyc, so a group may be only a fragment of its pathway.

reaction | equation | compartment | EC | gene rule | PMID
1,4-alpha-D-glucan transport via diffusion (extracellular to periplasm) irreversible | 1,4-alpha-D-glucan [extracellular space] -> 1,4-alpha-D-glucan [periplasm] | several | 2.4.1.161 | - | -
4-hydroxybenzaldehyde transport via diffusion (extracellular to periplasm) | 4-Hydroxybenzaldehyde [extracellular space] <-> 4-Hydroxybenzaldehyde [periplasm] | several | - | WP_072969886.1 or WP_072974654.1 | -
4-Hydroxybenzoate transport (extracellular) | 4-Hydroxybenzoate [extracellular space] <-> 4-Hydroxybenzoate [periplasm] | several | - | WP_072969886.1 or WP_072974654.1 | -
Adenosine transport via diffusion (extracellular to periplasm) | Adenosine [extracellular space] <-> Adenosine [periplasm] | several | - | - | -
Arsenate transporter (extracellular to periplasm) | Arsenate [extracellular space] <-> Arsenate [periplasm] | several | - | WP_072969886.1 or WP_072974654.1 | -
Benzoate transport via diffusion (extracellular to periplasm) | Benzoate [extracellular space] <-> Benzoate [periplasm] | several | - | WP_072969886.1 or WP_072974654.1 | -
CHOLS LPAREN ex RPAREN | Choline sulfate [extracellular space] <-> Choline sulfate [periplasm] | several | - | WP_072971282.1 | -
Deoxyadenosine transport via diffusion (extracellular to periplasm) | Deoxyadenosine [extracellular space] <-> Deoxyadenosine [periplasm] | several | - | - | -
Deoxycytidine transport via diffusion (extracellular to periplasm) | Deoxycytidine [extracellular space] <-> Deoxycytidine [periplasm] | several | - | - | -
Deoxyuridine transport via diffusion (extracellular to periplasm) | Deoxyuridine [extracellular space] <-> Deoxyuridine [periplasm] | several | - | - | -
Fe-enterobactin transport via ton system (extracellular) | Fe-enterobactin [extracellular space] + H+ [periplasm] -> H+ [cytosol] + Fe-enterobactin [periplasm] | several | - | - | -
Ferroxamine transport via ton system (extracellular) | Ferroxamine [extracellular space] + H+ [periplasm] -> H+ [cytosol] + Ferroxamine [periplasm] | several | - | - | -
Guanine transport via diffusion (extracellular to periplasm) | Guanine [extracellular space] <-> Guanine [periplasm] | several | - | WP_072969886.1 or WP_072974654.1 | -
4-hydroxyphenylacetate transport via diffusion (extracellular to periplasm) | 4-Hydroxyphenylacetate [extracellular space] <-> 4-Hydroxyphenylacetate [periplasm] | several | - | WP_072970152.1 | -
Isobutyrate transport via diffusion (extracellular to periplasm) | Isobutyrate [extracellular space] <-> Isobutyrate [periplasm] | several | - | WP_072969886.1 or WP_072974654.1 | -
Inosine transport via diffusion (extracellular to periplasm) | Inosine [extracellular space] <-> Inosine [periplasm] | several | - | - | -
KDO(2)-lipid IV A transport via vector (periplasm to extracellular) | KDO(2)-lipid IV(A) [periplasm] -> KDO(2)-lipid IV(A) [extracellular space] | several | - | - | -
Oxalate:Formate antiporter (extracellular to periplasm) | Oxalate [extracellular space] <-> Oxalate [periplasm] | several | - | WP_072969886.1 or WP_072974654.1 | -
Toluene  outer membrane porin transport | Toluene [extracellular space] <-> Toluene [periplasm] | several | - | WP_072969886.1 or WP_072974654.1 | -
Uridine transport via diffusion (extracellular to periplasm) | Uridine [extracellular space] <-> Uridine [periplasm] | several | - | - | -